AGORA2 Actinobacillus pleuropneumoniae serovar 9 str CVJ13261: Flavonoid, isoflavonoid, and polyphenol metabolism
Organism: Actinobacillus pleuropneumoniae serovar 9 str CVJ13261
21 reactions and 17 genes.

- S-Adenosyl-L-methionine + zymosterol ⇌ S-Adenosyl-L-homocysteine + Fecosterol + proton in the cytosol. S-Adenosyl-L-methionine:zymosterol C-methyltransferase, encoded by DRF63_RS00610 or APPSER9_RS00650.
- S-Adenosyl-L-methionine + Cycloartenol ⇌ 24-Methylenecycloartanol + S-Adenosyl-L-homocysteine + proton in the cytosol. S-Adenosyl-L-methionine: Cycloartenol Methyltransferase, encoded by APPSER9_RS00650 or DRF63_RS00610.
- Protein N6,N6-dimethyl-L-lysine + S-Adenosyl-L-methionine ⇌ Protein N6,N6,N6-trimethyl-L-lysine + S-Adenosyl-L-homocysteine in the cytosol. S-Adenosyl-L-methionine:cytochrome-c-L-lysine N6-methyltransferase, encoded by APPSER9_RS01490.
- S-Adenosyl-L-methionine + Calmodulin L-lysine ⇌ S-Adenosyl-L-homocysteine + Calmodulin N6-methyl-L-lysine + proton in the cytosol. S-Adenosyl-L-methionine:calmodulin-L-lysine N6-methyltransferase, encoded by APPSER9_RS01490.
- Deoxylimonate + Water ⇌ Deoxylimononic acid D-ring-lactone + proton in the cytosol. Deoxylimonate A-ring-lactonohydrolase, encoded by APPSER9_RS05800 or APPSER9_RS05795.
- Caffeoyl-CoA + Pelargonidin 3,5-di-beta-D-glucoside ⇌ Coenzyme A + proton + Pelargonidin 3-glucoside 5-caffeoylglucoside in the cytosol. hydroxycinnamoyl-CoA:anthocyanidin 3,5-diglucoside 5-O-glucoside-6-O-hydroxycinnamoyltransferase, encoded by APPSER9_RS03115.
- Caffeoyl-CoA + Delphinidin 3,5-diglucoside ⇌ Coenzyme A + Delphinidin 3-glucoside 5-caffoyl-glucoside + proton in the cytosol. hydroxycinnamoyl-CoA:anthocyanidin 3,5-diglucoside 5-O-glucoside-6-O-hydroxycinnamoyltransferase, encoded by APPSER9_RS03115.
- 4-coumaroyl-CoA(4-) + Pelargonidin 3,5-di-beta-D-glucoside ⇌ Pelargonidin 3-O-beta-D-glucoside 5-O-(6-coumaroyl-beta-D-glucoside) + Coenzyme A in the cytosol. hydroxycinnamoyl-CoA:anthocyanidin 3,5-diglucoside 5-O-glucoside-6-O-hydroxycinnamoyltransferase, encoded by APPSER9_RS03115.
- 4-coumaroyl-CoA(4-) + Delphinidin 3,5-diglucoside ⇌ Delphinidin 3-O-beta-D-glucoside 5-O-(6-coumaroyl-beta-D-glucoside) + Coenzyme A in the cytosol. hydroxycinnamoyl-CoA:anthocyanidin 3,5-diglucoside 5-O-glucoside-6-O-hydroxycinnamoyltransferase, encoded by APPSER9_RS03115.
- Caffeoyl-CoA + Cyanin ⇌ Cyanidin 3-glucoside 5-caffeoylglucoside + Coenzyme A + proton in the cytosol. hydroxycinnamoyl-CoA:anthocyanidin 3,5-diglucoside 5-O-glucoside-6-O-hydroxycinnamoyltransferase, encoded by APPSER9_RS03115.
- 4-coumaroyl-CoA(4-) + Cyanin ⇌ Cyanidin 3-O-beta-D-glucoside 5-O-(6-coumaroyl-beta-D-glucoside) + Coenzyme A in the cytosol. hydroxycinnamoyl-CoA:anthocyanidin 3,5-diglucoside 5-O-glucoside-6-O-hydroxycinnamoyltransferase, encoded by APPSER9_RS03115.
- anthranilate + Malonyl-CoA ⇌ Coenzyme A + N-Malonylanthranilate in the cytosol. Malonyl-CoA:anthranilate N-malonyltransferase, encoded by dapD or APPSER9_RS09875.
- Nicotinamide adenine dinucleotide + (R)-Mandelate ⇌ Benzoylformate + proton + Nicotinamide adenine dinucleotide - reduced in the cytosol. (R)-mandelate:NAD+ 2-oxidoreductase, encoded by DRF63_RS06660 or APPSER9_RS06590 or asd or APPSER9_RS00095.
- O2 + Quercetin ⇌ 2-Protocatechoylphloroglucinolcarboxylate + carbon monoxide in the cytosol. quercetin:oxygen 2,3-oxidoreductase (decyclizing), encoded by DRF63_RS08160.
- Water + Nicotinamide adenine dinucleotide + (R)-(+)-Citronellal ⇌ Citronellate + 2 proton + Nicotinamide adenine dinucleotide - reduced in the cytosol. (R)-(+)-Citronellal:NAD+ Oxidoreductase, encoded by asd or APPSER9_RS00095 or APPSER9_RS06590 or DRF63_RS06660.
- Water + Nicotinamide adenine dinucleotide + (S)-3,7-Dimethyloct-6-enal ⇌ Citronellate + 2 proton + Nicotinamide adenine dinucleotide - reduced in the cytosol. (S)-(-)-Citronellal:NAD+ Oxidoreductase, encoded by APPSER9_RS00095 or asd or APPSER9_RS06590 or DRF63_RS06660.
- trans-Cinnamate + UDPglucose ⇌ trans-Cinnamoyl beta-D-glucoside + UDP in the cytosol. UDPglucose:trans-cinnamate beta-D-glucosyltransferase, encoded by wecG.
- Nicotinamide adenine dinucleotide phosphate + Thiomorpholine 3-carboxylate ⇌ 3,4-Dehydrothiomorpholine-3-carboxylate + proton + Nicotinamide adenine dinucleotide phosphate - reduced in the cytosol. thiomorpholine-3-carboxylate:NADP+ 5,6-oxidoreductase, encoded by WP_005610927.1.
- Nicotinamide adenine dinucleotide + Thiomorpholine 3-carboxylate ⇌ 3,4-Dehydrothiomorpholine-3-carboxylate + proton + Nicotinamide adenine dinucleotide - reduced in the cytosol. thiomorpholine-3-carboxylate:NAD+ 5,6-oxidoreductase, encoded by WP_005610927.1.
- Violaxanthin ⇌ Neoxanthin in the cytosol. violaxanthin-neoxanthin isomerase (epoxide-opening), encoded by APPSER9_RS04365 or DRF63_RS01190.
- 9-cis-Neoxanthin ⇌ 9-cis-Violaxanthin in the cytosol. violaxanthin-neoxanthin isomerase (epoxide-opening), encoded by DRF63_RS01190 or APPSER9_RS04365.

Genes: DRF63_RS00610, APPSER9_RS00650, APPSER9_RS01490, APPSER9_RS05800, APPSER9_RS05795, APPSER9_RS03115, dapD, APPSER9_RS09875, DRF63_RS06660, APPSER9_RS06590, asd, APPSER9_RS00095, DRF63_RS08160, wecG, WP_005610927.1, APPSER9_RS04365, DRF63_RS01190